Peptidoglycan biosynthesis in Nesterenkonia natronophila

Class: Cell wall biogenesis. Proteins placed by automatic annotation (unreviewed entries).

Member: D-alanine--D-alanine ligase (EC 6.3.2.4). Genes: ddl (D3250_09055, A0A3A4EZM4)
  2 D-alanine + ATP = D-alanyl-D-alanine + ADP + phosphate + H(+) [RHEA:11224]
Member: UDP-N-acetylmuramate dehydrogenase (EC 1.3.1.98). Genes: murB (D3250_05865, A0A3A4FIP7)
  UDP-N-acetyl-alpha-D-muramate + NADP(+) = UDP-N-acetyl-3-O-(1-carboxyvinyl)-alpha-D-glucosamine + NADPH + H(+) [RHEA:12248]
Member: UDP-N-acetylmuramoyl-L-alanine--D-glutamate ligase (EC 6.3.2.9). Genes: murD (D3250_04645, A0A3A4FKV2)
  UDP-N-acetyl-alpha-D-muramoyl-L-alanine + D-glutamate + ATP = UDP-N-acetyl-alpha-D-muramoyl-L-alanyl-D-glutamate + ADP + phosphate + H(+) [RHEA:16429]
Member: UDP-N-acetylglucosamine 1-carboxyvinyltransferase (EC 2.5.1.7). Genes: murA (D3250_09040, A0A3A4F010)
  phosphoenolpyruvate + UDP-N-acetyl-alpha-D-glucosamine = UDP-N-acetyl-3-O-(1-carboxyvinyl)-alpha-D-glucosamine + phosphate [RHEA:18681]
Member: UDP-N-acetylmuramate--L-alanine ligase (EC 6.3.2.8). Genes: murC (D3250_04660, A0A3A4F5A8)
  UDP-N-acetyl-alpha-D-muramate + L-alanine + ATP = UDP-N-acetyl-alpha-D-muramoyl-L-alanine + ADP + phosphate + H(+) [RHEA:23372]
Member: UDP-N-acetylmuramoyl-tripeptide--D-alanyl-D-alanine ligase (EC 6.3.2.10). Genes: murF (D3250_04635, A0A3A4F4R7)
  D-alanyl-D-alanine + UDP-N-acetyl-alpha-D-muramoyl-L-alanyl-gamma-D-glutamyl-meso-2,6-diaminopimelate + ATP = UDP-N-acetyl-alpha-D-muramoyl-L-alanyl-gamma-D-glutamyl-meso-2,6-diaminopimeloyl-D-alanyl-D-alanine + ADP + phosphate + H(+) [RHEA:28374]
Member: phospho-N-acetylmuramoyl-pentapeptide-transferase (EC 2.7.8.13). Genes: mraY (D3250_04640, A0A3A4FE52)
  UDP-N-acetyl-alpha-D-muramoyl-L-alanyl-gamma-D-glutamyl-meso-2,6-diaminopimeloyl-D-alanyl-D-alanine + di-trans,octa-cis-undecaprenyl phosphate = di-trans,octa-cis-undecaprenyl diphospho-N-acetyl-alpha-D-muramoyl-L-alanyl-D-glutamyl-meso-2,6-diaminopimeloyl-D-alanyl-D-alanine + UMP [RHEA:28386]
Member: undecaprenyldiphospho-muramoylpentapeptide beta-N-acetylglucosaminyltransferase (EC 2.4.1.227). Genes: murG (D3250_04655, A0A3A4FDA8)
  di-trans,octa-cis-undecaprenyl diphospho-N-acetyl-alpha-D-muramoyl-L-alanyl-D-glutamyl-meso-2,6-diaminopimeloyl-D-alanyl-D-alanine + UDP-N-acetyl-alpha-D-glucosamine = di-trans,octa-cis-undecaprenyl diphospho-[N-acetyl-alpha-D-glucosaminyl-(1->4)]-N-acetyl-alpha-D-muramoyl-L-alanyl-D-glutamyl-meso-2,6-diaminopimeloyl-D-alanyl-D-alanine + UDP + H(+) [RHEA:31227]
Member: lipid II isoglutaminyl synthase (glutamine-hydrolyzing) (EC 6.3.5.13); glutaminase (EC 3.5.1.2). Genes: gatD (D3250_00375, A0A3A4F3D7)
  beta-D-GlcNAc-(1->4)-Mur2Ac(oyl-L-Ala-gamma-D-Glu-L-Lys-D-Ala-D-Ala)-di-trans,octa-cis-undecaprenyl diphosphate + L-glutamine + ATP + H2O = beta-D-GlcNAc-(1->4)-Mur2Ac(oyl-L-Ala-D-isoglutaminyl-L-Lys-D-Ala-D-Ala)-di-trans,octa-cis-undecaprenyl diphosphate + L-glutamate + ADP + phosphate + H(+) [RHEA:57928]
  L-glutamine + H2O = L-glutamate + NH4(+) [RHEA:15889]
Member: lipid II isoglutaminyl synthase (glutamine-hydrolyzing) (EC 6.3.5.13). Genes: murT (D3250_00370, A0A3A4FJ24)
  beta-D-GlcNAc-(1->4)-Mur2Ac(oyl-L-Ala-gamma-D-Glu-L-Lys-D-Ala-D-Ala)-di-trans,octa-cis-undecaprenyl diphosphate + L-glutamine + ATP + H2O = beta-D-GlcNAc-(1->4)-Mur2Ac(oyl-L-Ala-D-isoglutaminyl-L-Lys-D-Ala-D-Ala)-di-trans,octa-cis-undecaprenyl diphosphate + L-glutamate + ADP + phosphate + H(+) [RHEA:57928]
  beta-D-GlcNAc-(1->4)-Mur2Ac(oyl-L-Ala-gamma-D-Glu-L-Lys-D-Ala-D-Ala)-di-trans,octa-cis-undecaprenyl diphosphate + ATP = beta-D-GlcNAc-(1->4)-Mur2Ac(oyl-L-Ala-gamma-D-O-P-Glu-L-Lys-D-Ala-D-Ala)-di-trans,octa-cis-undecaprenyl diphosphate + ADP [RHEA:59488]
  beta-D-GlcNAc-(1->4)-Mur2Ac(oyl-L-Ala-gamma-D-O-P-Glu-L-Lys-D-Ala-D-Ala)-di-trans,octa-cis-undecaprenyl diphosphate + NH4(+) = beta-D-GlcNAc-(1->4)-Mur2Ac(oyl-L-Ala-D-isoglutaminyl-L-Lys-D-Ala-D-Ala)-di-trans,octa-cis-undecaprenyl diphosphate + phosphate + H(+) [RHEA:57932]
Other members. Genes: murE (D3250_04630, A0A3A4F419)
